Coenzyme A biosynthesis in Candidatus Nitrosomarinus catalinensis

Class: Cofactor biosynthesis. Proteins placed by automatic annotation (unreviewed entries).

Sub-pathway: CoA from (R)-pantothenate
Step 3 of 5: phosphopantothenoylcysteine decarboxylase (EC 4.1.1.36); phosphopantothenate--cysteine ligase (CTP) (EC 6.3.2.5). Genes: coaBC (NMSP_1637, A0A2Z2HSR4)
  N-[(R)-4-phosphopantothenoyl]-L-cysteine + H(+) = (R)-4'-phosphopantetheine + CO2 [RHEA:16793]
  (R)-4'-phosphopantothenate + L-cysteine + CTP = N-[(R)-4-phosphopantothenoyl]-L-cysteine + CMP + diphosphate + H(+) [RHEA:19397]
Step 4 of 5: pantetheine-phosphate adenylyltransferase (EC 2.7.7.3). Genes: coaD (NMSP_0269, A0A2Z2HM44)
  (R)-4'-phosphopantetheine + ATP + H(+) = 3'-dephospho-CoA + diphosphate [RHEA:19801]

Not placed at a step:
Member: 3-methyl-2-oxobutanoate hydroxymethyltransferase (EC 2.1.2.11). Genes: panB (NMSP_1636, A0A2Z2HNK5)
  (6R)-5,10-methylene-5,6,7,8-tetrahydrofolate + 3-methyl-2-oxobutanoate + H2O = 2-dehydropantoate + (6S)-5,6,7,8-tetrahydrofolate [RHEA:11824]
Member: 4-phosphopantoate--beta-alanine ligase (EC 6.3.2.36). Genes: NMSP_1635 (A0A2Z2HMW5)
  (R)-4-phosphopantoate + beta-alanine + ATP = (R)-4'-phosphopantothenate + AMP + diphosphate + H(+) [RHEA:27930]
Member: pantoate kinase (EC 2.7.1.169). Genes: NMSP_1634 (A0A2Z2HMR8)
  (R)-pantoate + ATP = (R)-4-phosphopantoate + ADP + H(+) [RHEA:28246]
Member: GTP-dependent dephospho-CoA kinase (EC 2.7.1.237). Genes: NMSP_0442 (A0A2Z2HJR5)
  3'-dephospho-CoA + GTP = GDP + CoA + H(+) [RHEA:61156]
